# Lactiplantibacillus plantarum KLDS1.0391

Carbohydrate-active enzymes of this genome, by CAZy family (locus or protein name [GenBank protein]).
Taxonomy ID: 1590
Lineage: cellular organisms; Bacteria; Bacillati; Bacillota; Bacilli; Lactobacillales; Lactobacillaceae; Lactiplantibacillus
Glycoside Hydrolases (GH) in 37 proteins; GlycosylTransferases (GT) in 23 proteins; Carbohydrate Esterases (CE) in 1 proteins; Auxiliary Activitys (AA) in 1 proteins; Carbohydrate-Binding Modules (CBM) in 14 proteins

GH1
  BWL06_05170 [AQY70504.1]
  BWL06_12795 [AQY71874.1]
  BWL06_04185 [AQY70331.1]
GH2
  BWL06_08540 [AQY71114.1]
GH13
  BWL06_05850 [AQY70624.1]
  BWL06_07120 [AQY70855.1]
  BWL06_06810 [AQY70800.1]
  BWL06_07200 [AQY70871.1]
  BWL06_07105 [AQY70852.1]
  BWL06_07175 [AQY70866.1]
  BWL06_08010 [AQY71021.1]
GH25
  BWL06_04345 [AQY70356.1]
  BWL06_02565 [AQY70038.1]
  BWL06_14235 [AQY72146.1]
  BWL06_05460 [AQY70559.1]
  BWL06_12345 [AQY71794.1]
GH25+CBM50
  BWL06_02520 [AQY70029.1]
  BWL06_12620 [AQY71847.1]
GH32
  BWL06_07130 [AQY70857.1]
GH36
  BWL06_07140 [AQY70859.1]
  BWL06_08530 [AQY71112.1]
GH38
  BWL06_05900 [AQY70634.1]
GH65
  BWL06_07165 [AQY70864.1]
  BWL06_08025 [AQY71024.1]
  BWL06_14065 [AQY72114.1]
GH73
  BWL06_03660 [AQY70228.1]
  BWL06_12260 [AQY71777.1]
GH78
  BWL06_08595 [AQY71123.1]
  BWL06_08585 [AQY71121.1]
GH85+CBM32
  BWL06_07160 [AQY70863.1]
GH170
  BWL06_04140 [AQY70323.1]
GHnc
  BWL06_12585 [AQY71840.1]
  BWL06_02575 [AQY70040.1]
GT2
  BWL06_01050 [AQY69781.1]
  BWL06_13185 [AQY71944.1]
  BWL06_00030 [AQY69587.1]
  BWL06_12905 [AQY71893.1]
  BWL06_00910 [AQY69759.1]
  BWL06_14210 [AQY72141.1]
  BWL06_03915 [AQY70278.1]
  BWL06_04205 [AQY70335.1]
  BWL06_01240 (fragment) [AQY69815.1]
GT4
  BWL06_03020 [AQY70114.1]
  BWL06_03685 [AQY70233.1]
  BWL06_04475 [AQY70379.1]
  BWL06_01060 [AQY69783.1]
  BWL06_04470 [AQY70378.1]
  BWL06_06780 [AQY70794.1]
GT5
  BWL06_08000 [AQY71019.1]
GT26
  BWL06_10020 [AQY71375.1]
GT28
  BWL06_01480 [AQY69858.1]
GT35
  BWL06_08005 [AQY71020.1]
GT51
  BWL06_12840 [AQY71881.1]
  BWL06_14160 [AQY72132.1]
GT119
  BWL06_01230 [AQY69813.1]
  BWL06_02325 [AQY69992.1]
CE9
  BWL06_10010 [AQY71373.1]
AA10
  BWL06_13930 [AQY72088.1]
CBM34+GH13
  BWL06_04095 [AQY70314.1]
CBM48+GH13
  BWL06_07985 [AQY71016.1]
CBM50
  BWL06_04480 [AQY70380.1]
  BWL06_04485 [AQY70381.1]
  BWL06_06630 [AQY70764.1]
  BWL06_08795 [AQY71157.1]
  BWL06_06615 [AQY70761.1]
  BWL06_00255 [AQY69631.1]
CBM50+CBM50
  BWL06_01350 [AQY69833.1]
CBM50+GHnc
  BWL06_05190 [AQY70508.1]
  BWL06_05185 [AQY70507.1]